L-phenylalanine degradation in Novosphingobium mathurense

Class: Amino-acid degradation. Proteins placed by automatic annotation (unreviewed entries).

Sub-pathway: acetoacetate and fumarate from L-phenylalanine
Step 1 of 6: phenylalanine 4-monooxygenase (EC 1.14.16.1). Genes: SAMN06295987_10555 (A0A1U6IAH1)
  (6R)-L-erythro-5,6,7,8-tetrahydrobiopterin + L-phenylalanine + O2 = (4aS,6R)-4a-hydroxy-L-erythro-5,6,7,8-tetrahydrobiopterin + L-tyrosine [RHEA:20273]

Not placed at a step:
Other members. Genes: SAMN06295987_101208 (A0A1U6GSA4), SAMN06295987_102589 (A0A1U6HJT5)
